# Citrate cycle (TCA cycle) - Myotis brandtii (Brandt's bat)
KEGG pathway myb00020
Organism: Myotis brandtii (Brandt's bat) (Eukaryotes > Animals > Mammals > Chiroptera)
The steps and any description are KEGG's general ones. This genome's genes are matched to them by orthology.
Class: Metabolism > Carbohydrate metabolism

The citrate cycle (TCA cycle, Krebs cycle) is an important aerobic pathway for the final steps of the oxidation of carbohydrates and fatty acids. The cycle starts with acetyl-CoA, the activated form of acetate, derived from glycolysis and pyruvate oxidation for carbohydrates and from beta oxidation of fatty acids. The two-carbon acetyl group in acetyl-CoA is transferred to the four-carbon compound of oxaloacetate to form the six-carbon compound of citrate. In a series of reactions two carbons in citrate are oxidized to CO2 and the reaction pathway supplies NADH for use in the oxidative phosphorylation and other metabolic processes. The pathway also supplies important precursor metabolites including 2-oxoglutarate. At the end of the cycle the remaining four-carbon part is transformed back to oxaloacetate. According to the genome sequence data, many organisms seem to lack genes for the full cycle, but contain genes for specific segments.

Citrate cycle (TCA cycle, Krebs cycle) (module M00009, complete in this genome):
1. Acetyl-CoA + Oxaloacetate <=> Citrate. Citrate + CoA <=> Acetyl-CoA + H2O + Oxaloacetate (R00351, EC 2.3.3.1). Catalysed by citrate synthase: CS (102264056).
2. Citrate <=> Isocitrate. Citrate <=> cis-Aconitate + H2O (R01325, EC 4.2.1.3). Catalysed by aconitate hydratase: 102247221, ACO2 (102258126). Then: Isocitrate <=> cis-Aconitate + H2O (R01900, EC 4.2.1.3). Catalysed by aconitate hydratase: 102247221, ACO2. Alternatively: Citrate <=> Isocitrate (R01324, EC 4.2.1.3). Catalysed by aconitate hydratase: 102247221, ACO2.
3. Isocitrate => 2-Oxoglutarate. Isocitrate + NADP+ <=> Oxalosuccinate + NADPH + H+ (R01899, EC 1.1.1.42). Catalysed by isocitrate dehydrogenase: IDH2 (102238871), IDH1 (102243479). Then: Oxalosuccinate <=> 2-Oxoglutarate + CO2 (R00268, EC 1.1.1.42). Catalysed by isocitrate dehydrogenase: IDH2, IDH1. Alternatively: Isocitrate + NADP+ <=> 2-Oxoglutarate + CO2 + NADPH + H+ (R00267, EC 1.1.1.42). Catalysed by isocitrate dehydrogenase: IDH2, IDH1. Alternatively: Isocitrate + NAD+ <=> 2-Oxoglutarate + CO2 + NADH + H+ (R00709, EC 1.1.1.41). Catalysed by isocitrate dehydrogenase (NAD+): IDH3A (102247279), IDH3B (102248160), 102258465, IDH3G (102262688).
4. 2-Oxoglutarate + Enzyme N6-(lipoyl)lysine => [Dihydrolipoyllysine-residue succinyltransferase] S-succinyldihydrolipoyllysine. 2-Oxoglutarate + Thiamin diphosphate <=> 3-Carboxy-1-hydroxypropyl-ThPP + CO2 (R00621, EC 1.2.4.2). Catalysed by 2-oxoglutarate dehydrogenase E1 component: OGDH (102246520), OGDHL (102252570). Then: 3-Carboxy-1-hydroxypropyl-ThPP + Enzyme N6-(lipoyl)lysine <=> [Dihydrolipoyllysine-residue succinyltransferase] S-succinyldihydrolipoyllysine + Thiamin diphosphate (R03316, EC 1.2.4.2). Catalysed by 2-oxoglutarate dehydrogenase E1 component: OGDH, OGDHL. Alternatively: 2-Oxoglutarate + Enzyme N6-(lipoyl)lysine <=> [Dihydrolipoyllysine-residue succinyltransferase] S-succinyldihydrolipoyllysine + CO2 (R01700, EC 1.2.4.2). Catalysed by 2-oxoglutarate dehydrogenase E1 component: OGDH, OGDHL.
5. [Dihydrolipoyllysine-residue succinyltransferase] S-succinyldihydrolipoyllysine <=> Succinyl-CoA + Enzyme N6-(dihydrolipoyl)lysine. Succinyl-CoA + Enzyme N6-(dihydrolipoyl)lysine <=> CoA + [Dihydrolipoyllysine-residue succinyltransferase] S-succinyldihydrolipoyllysine (R02570, EC 2.3.1.61). Catalysed by 2-oxoglutarate dehydrogenase E2 component (dihydrolipoamide succinyltransferase): DLST (102252759).
6. Enzyme N6-(dihydrolipoyl)lysine <=> Enzyme N6-(lipoyl)lysine. Enzyme N6-(dihydrolipoyl)lysine + NAD+ <=> Enzyme N6-(lipoyl)lysine + NADH + H+ (R07618, EC 1.8.1.4). Catalysed by dihydrolipoyl dehydrogenase: DLD (102251262).
7. Succinyl-CoA <=> Succinate. GTP + Succinate + CoA <=> GDP + Orthophosphate + Succinyl-CoA (R00432, EC 6.2.1.4). Catalysed by succinyl-CoA synthetase alpha subunit: SUCLG1 (102245678), 102264101; succinyl-CoA synthetase beta subunit: SUCLA2 (102252555), 102260438, SUCLG2 (102263069). Alternatively: ITP + Succinate + CoA <=> IDP + Orthophosphate + Succinyl-CoA (R00727, EC 6.2.1.4). Catalysed by succinyl-CoA synthetase alpha subunit: SUCLG1, 102264101; succinyl-CoA synthetase beta subunit: SUCLA2, 102260438, SUCLG2.
8. Succinate <=> Fumarate. Quinone + Succinate <=> Hydroquinone + Fumarate (R02164, EC 1.3.5.1). Catalysed by succinate dehydrogenase (ubiquinone) flavoprotein subunit: SDHA (102240483); succinate dehydrogenase (ubiquinone) iron-sulfur subunit: 102242794, SDHB (102254448); succinate dehydrogenase (ubiquinone) cytochrome b560 subunit: SDHC (102263682); succinate dehydrogenase (ubiquinone) membrane anchor subunit: SDHD (102259933).
9. Fumarate <=> (S)-Malate. (S)-Malate <=> Fumarate + H2O (R01082, EC 4.2.1.2). Catalysed by fumarate hydratase, class II: FH (102258688).
10. (S)-Malate <=> Oxaloacetate. (S)-Malate + NAD+ <=> Oxaloacetate + NADH + H+ (R00342, EC 1.1.1.37). Catalysed by malate dehydrogenase: MDH1 (102253671); malate dehydrogenase: MDH2 (102253136).

Pyruvate oxidation, pyruvate => acetyl-CoA (module M00307, complete in this genome):
1. Pyruvate + Thiamin diphosphate => 2-(alpha-Hydroxyethyl)thiamine diphosphate. Pyruvate + Thiamin diphosphate <=> 2-(alpha-Hydroxyethyl)thiamine diphosphate + CO2 (R00014, EC 1.2.4.1). Catalysed by pyruvate dehydrogenase E1 component subunit alpha: PDHA1 (102244834), PDHA2 (102254743), 102263280; pyruvate dehydrogenase E1 component subunit beta: PDHB (102259708).
2. 2-(alpha-Hydroxyethyl)thiamine diphosphate + Enzyme N6-(lipoyl)lysine <=> [Dihydrolipoyllysine-residue acetyltransferase] S-acetyldihydrolipoyllysine + Thiamin diphosphate (R03270, EC 1.2.4.1). Catalysed by pyruvate dehydrogenase E1 component subunit alpha: PDHA1, PDHA2, 102263280; pyruvate dehydrogenase E1 component subunit beta: PDHB.
3. [Dihydrolipoyllysine-residue acetyltransferase] S-acetyldihydrolipoyllysine <=> Acetyl-CoA + Enzyme N6-(dihydrolipoyl)lysine. Acetyl-CoA + Enzyme N6-(dihydrolipoyl)lysine <=> CoA + [Dihydrolipoyllysine-residue acetyltransferase] S-acetyldihydrolipoyllysine (R02569, EC 2.3.1.12). Catalysed by pyruvate dehydrogenase E2 component (dihydrolipoyllysine-residue acetyltransferase): DLAT (102259633).
- Alternative to steps 1-3: Pyruvate => Acetyl-CoA. Pyruvate + CoA + NAD+ <=> Acetyl-CoA + CO2 + NADH + H+ (R00209, EC 1.2.1.104). Catalysed by pyruvate dehydrogenase E1 component subunit alpha: PDHA1, PDHA2, 102263280; pyruvate dehydrogenase E1 component subunit beta: PDHB; dihydrolipoyl dehydrogenase: DLD; pyruvate dehydrogenase E2 component (dihydrolipoyllysine-residue acetyltransferase): DLAT.
4. Enzyme N6-(dihydrolipoyl)lysine <=> Enzyme N6-(lipoyl)lysine. Reaction R07618 (DLD), as in step 6 of module M00009.

Further reactions:
- Acetyl-CoA + Oxaloacetate <=> Citrate. ATP + Citrate + CoA <=> ADP + Orthophosphate + Acetyl-CoA + Oxaloacetate (R00352, EC 2.3.3.8). Catalysed by ATP citrate (pro-S)-lyase: ACLY (102246873).
- Oxaloacetate => Phosphoenolpyruvate. GTP + Oxaloacetate <=> GDP + Phosphoenolpyruvate + CO2 (R00431, EC 4.1.1.32). Catalysed by phosphoenolpyruvate carboxykinase (GTP): PCK2 (102256852), PCK1 (102262025).
- Oxaloacetate => Phosphoenolpyruvate. ITP + Oxaloacetate <=> IDP + Phosphoenolpyruvate + CO2 (R00726, EC 4.1.1.32). Catalysed by phosphoenolpyruvate carboxykinase (GTP): PCK2, PCK1.
- Pyruvate => Oxaloacetate. ATP + Pyruvate + HCO3- <=> ADP + Orthophosphate + Oxaloacetate (R00344, EC 6.4.1.1). Catalysed by pyruvate carboxylase: PC (102245998).

Compounds on the reference map, across all species:
Pyruvate; Acetyl-CoA; 2-Oxoglutarate; Oxaloacetate; Succinate; Thiamin diphosphate; Phosphoenolpyruvate; Succinyl-CoA; Fumarate; (S)-Malate; Citrate; Isocitrate; cis-Aconitate; 2-(alpha-Hydroxyethyl)thiamine diphosphate; Oxalosuccinate; 3-Carboxy-1-hydroxypropyl-ThPP; Enzyme N6-(lipoyl)lysine; Enzyme N6-(dihydrolipoyl)lysine; [Dihydrolipoyllysine-residue succinyltransferase] S-succinyldihydrolipoyllysine; [Dihydrolipoyllysine-residue acetyltransferase] S-acetyldihydrolipoyllysine

Modules complete in this genome:
- Citrate cycle, first carbon oxidation, oxaloacetate => 2-oxoglutarate (M00010)
- Citrate cycle, second carbon oxidation, 2-oxoglutarate => oxaloacetate (M00011)
- Gluconeogenesis, oxaloacetate => fructose-6P (M00003)
- Citrate cycle (TCA cycle, Krebs cycle) (M00009)
- Pyruvate oxidation, pyruvate => acetyl-CoA (M00307)

Related pathways:
- Glycolysis / Gluconeogenesis; Ascorbate and aldarate metabolism; Fatty acid biosynthesis; Fatty acid elongation; Fatty acid degradation; Oxidative phosphorylation; Arginine biosynthesis; Alanine, aspartate and glutamate metabolism; Valine, leucine and isoleucine degradation; Tyrosine metabolism; D-Amino acid metabolism; Glyoxylate and dicarboxylate metabolism
